# Vesicle trafficking > post-Golgi trafficking > clathrin coated vesicle (CCV) machinery > AP-5 cargo adaptor complex > medium subunit mu (AP5M)

Organism: Petunia axillaris
Source: MapMan bin assignment (PLAZA 5.0)

Genes assigned to this bin (1):
- Peaxi162Scf00095g00610

Identifier: 22.3.1.6.3
Parent bin: Vesicle trafficking > post-Golgi trafficking > clathrin coated vesicle (CCV) machinery > AP-5 cargo adaptor complex
